# Sme2.5_00536.1_g00017.1 targets (part 2 of 6)

Organism: Solanum melongena
Source: PlantRegMap
Method: promoter scan with the factor's binding motif, no further support

Genes with the motif in their promoter, continued:
Sme2.5_00504.1_g00003.1, Sme2.5_00504.1_g00010.1, Sme2.5_00505.1_g00002.1, Sme2.5_00505.1_g00004.1, Sme2.5_00505.1_g00011.1, Sme2.5_00505.1_g00017.1, Sme2.5_00507.1_g00003.1, Sme2.5_00507.1_g00004.1, Sme2.5_00507.1_g00010.1, Sme2.5_00507.1_g00011.1, Sme2.5_00511.1_g00009.1, Sme2.5_00514.1_g00008.1, Sme2.5_00514.1_g00015.1, Sme2.5_00519.1_g00002.1, Sme2.5_00519.1_g00013.1, Sme2.5_00519.1_g00015.1, Sme2.5_00519.1_g00018.1, Sme2.5_00520.1_g00011.1, Sme2.5_00520.1_g00014.1, Sme2.5_00521.1_g00005.1, Sme2.5_00521.1_g00012.1, Sme2.5_00522.1_g00002.1, Sme2.5_00523.1_g00011.1, Sme2.5_00523.1_g00014.1, Sme2.5_00523.1_g00015.1,
Sme2.5_00524.1_g00004.1, Sme2.5_00524.1_g00014.1, Sme2.5_00526.1_g00014.1, Sme2.5_00527.1_g00001.1, Sme2.5_00527.1_g00006.1, Sme2.5_00528.1_g00004.1, Sme2.5_00528.1_g00008.1, Sme2.5_00528.1_g00013.1, Sme2.5_00528.1_g00016.1, Sme2.5_00528.1_g00018.1, Sme2.5_00528.1_g00021.1, Sme2.5_00528.1_g00022.1, Sme2.5_00528.1_g00023.1, Sme2.5_00528.1_g00027.1, Sme2.5_00529.1_g00004.1, Sme2.5_00529.1_g00005.1, Sme2.5_00531.1_g00005.1, Sme2.5_00531.1_g00006.1, Sme2.5_00531.1_g00010.1, Sme2.5_00531.1_g00013.1, Sme2.5_00531.1_g00016.1, Sme2.5_00532.1_g00009.1, Sme2.5_00534.1_g00002.1, Sme2.5_00534.1_g00016.1, Sme2.5_00535.1_g00012.1,
Sme2.5_00536.1_g00002.1, Sme2.5_00536.1_g00005.1, Sme2.5_00536.1_g00007.1, Sme2.5_00538.1_g00007.1, Sme2.5_00539.1_g00005.1, Sme2.5_00540.1_g00004.1, Sme2.5_00541.1_g00015.1, Sme2.5_00542.1_g00003.1, Sme2.5_00542.1_g00013.1, Sme2.5_00544.1_g00008.1, Sme2.5_00545.1_g00001.1, Sme2.5_00547.1_g00004.1, Sme2.5_00547.1_g00008.1, Sme2.5_00550.1_g00008.1, Sme2.5_00550.1_g00023.1, Sme2.5_00551.1_g00006.1, Sme2.5_00551.1_g00008.1, Sme2.5_00553.1_g00003.1, Sme2.5_00555.1_g00002.1, Sme2.5_00555.1_g00009.1, Sme2.5_00555.1_g00014.1, Sme2.5_00556.1_g00005.1, Sme2.5_00556.1_g00017.1, Sme2.5_00556.1_g00019.1, Sme2.5_00557.1_g00008.1,
Sme2.5_00557.1_g00016.1, Sme2.5_00558.1_g00002.1, Sme2.5_00558.1_g00013.1, Sme2.5_00559.1_g00004.1, Sme2.5_00562.1_g00016.1, Sme2.5_00562.1_g00018.1, Sme2.5_00563.1_g00006.1, Sme2.5_00563.1_g00010.1, Sme2.5_00563.1_g00015.1, Sme2.5_00564.1_g00001.1, Sme2.5_00564.1_g00005.1, Sme2.5_00564.1_g00011.1, Sme2.5_00565.1_g00003.1, Sme2.5_00565.1_g00005.1, Sme2.5_00565.1_g00006.1, Sme2.5_00565.1_g00007.1, Sme2.5_00566.1_g00004.1, Sme2.5_00567.1_g00005.1, Sme2.5_00567.1_g00006.1, Sme2.5_00568.1_g00001.1, Sme2.5_00568.1_g00005.1, Sme2.5_00569.1_g00004.1, Sme2.5_00569.1_g00009.1, Sme2.5_00569.1_g00010.1, Sme2.5_00569.1_g00011.1,
Sme2.5_00570.1_g00002.1, Sme2.5_00570.1_g00008.1, Sme2.5_00571.1_g00007.1, Sme2.5_00571.1_g00009.1, Sme2.5_00571.1_g00010.1, Sme2.5_00572.1_g00004.1, Sme2.5_00572.1_g00006.1, Sme2.5_00572.1_g00008.1, Sme2.5_00573.1_g00008.1, Sme2.5_00575.1_g00004.1, Sme2.5_00575.1_g00008.1, Sme2.5_00577.1_g00014.1, Sme2.5_00579.1_g00004.1, Sme2.5_00579.1_g00007.1, Sme2.5_00580.1_g00002.1, Sme2.5_00580.1_g00005.1, Sme2.5_00581.1_g00002.1, Sme2.5_00581.1_g00008.1, Sme2.5_00582.1_g00017.1, Sme2.5_00584.1_g00014.1, Sme2.5_00584.1_g00018.1, Sme2.5_00584.1_g00021.1, Sme2.5_00588.1_g00011.1, Sme2.5_00588.1_g00018.1, Sme2.5_00590.1_g00004.1,
Sme2.5_00591.1_g00011.1, Sme2.5_00592.1_g00010.1, Sme2.5_00593.1_g00003.1, Sme2.5_00594.1_g00007.1, Sme2.5_00594.1_g00010.1, Sme2.5_00596.1_g00012.1, Sme2.5_00597.1_g00006.1, Sme2.5_00597.1_g00009.1, Sme2.5_00599.1_g00009.1, Sme2.5_00600.1_g00013.1, Sme2.5_00601.1_g00005.1, Sme2.5_00601.1_g00006.1, Sme2.5_00601.1_g00010.1, Sme2.5_00601.1_g00017.1, Sme2.5_00602.1_g00002.1, Sme2.5_00604.1_g00002.1, Sme2.5_00604.1_g00008.1, Sme2.5_00605.1_g00003.1, Sme2.5_00605.1_g00005.1, Sme2.5_00605.1_g00009.1, Sme2.5_00605.1_g00011.1, Sme2.5_00605.1_g00012.1, Sme2.5_00607.1_g00002.1, Sme2.5_00607.1_g00005.1, Sme2.5_00609.1_g00005.1,
Sme2.5_00609.1_g00009.1, Sme2.5_00609.1_g00015.1, Sme2.5_00612.1_g00002.1, Sme2.5_00614.1_g00002.1, Sme2.5_00615.1_g00011.1, Sme2.5_00619.1_g00001.1, Sme2.5_00619.1_g00008.1, Sme2.5_00619.1_g00010.1, Sme2.5_00621.1_g00002.1, Sme2.5_00621.1_g00005.1, Sme2.5_00621.1_g00022.1, Sme2.5_00622.1_g00001.1, Sme2.5_00626.1_g00005.1, Sme2.5_00628.1_g00005.1, Sme2.5_00629.1_g00001.1, Sme2.5_00629.1_g00003.1, Sme2.5_00629.1_g00004.1, Sme2.5_00629.1_g00008.1, Sme2.5_00629.1_g00010.1, Sme2.5_00631.1_g00008.1, Sme2.5_00632.1_g00003.1, Sme2.5_00632.1_g00014.1, Sme2.5_00632.1_g00021.1, Sme2.5_00632.1_g00025.1, Sme2.5_00634.1_g00005.1,
Sme2.5_00634.1_g00013.1, Sme2.5_00635.1_g00004.1, Sme2.5_00636.1_g00003.1, Sme2.5_00636.1_g00006.1, Sme2.5_00639.1_g00001.1, Sme2.5_00639.1_g00004.1, Sme2.5_00639.1_g00006.1, Sme2.5_00639.1_g00011.1, Sme2.5_00639.1_g00012.1, Sme2.5_00641.1_g00003.1, Sme2.5_00641.1_g00006.1, Sme2.5_00641.1_g00007.1, Sme2.5_00641.1_g00009.1, Sme2.5_00643.1_g00008.1, Sme2.5_00644.1_g00004.1, Sme2.5_00644.1_g00008.1, Sme2.5_00646.1_g00002.1, Sme2.5_00646.1_g00003.1, Sme2.5_00646.1_g00004.1, Sme2.5_00646.1_g00009.1, Sme2.5_00646.1_g00010.1, Sme2.5_00646.1_g00015.1, Sme2.5_00648.1_g00003.1, Sme2.5_00648.1_g00017.1, Sme2.5_00650.1_g00006.1,
Sme2.5_00650.1_g00008.1, Sme2.5_00650.1_g00012.1, Sme2.5_00650.1_g00014.1, Sme2.5_00651.1_g00012.1, Sme2.5_00653.1_g00007.1, Sme2.5_00653.1_g00009.1, Sme2.5_00653.1_g00012.1, Sme2.5_00653.1_g00014.1, Sme2.5_00654.1_g00001.1, Sme2.5_00654.1_g00015.1, Sme2.5_00654.1_g00016.1, Sme2.5_00655.1_g00003.1, Sme2.5_00656.1_g00003.1, Sme2.5_00656.1_g00008.1, Sme2.5_00656.1_g00009.1, Sme2.5_00656.1_g00011.1, Sme2.5_00658.1_g00002.1, Sme2.5_00658.1_g00005.1, Sme2.5_00658.1_g00015.1, Sme2.5_00660.1_g00002.1, Sme2.5_00661.1_g00001.1, Sme2.5_00661.1_g00005.1, Sme2.5_00662.1_g00005.1, Sme2.5_00662.1_g00007.1, Sme2.5_00662.1_g00010.1,
Sme2.5_00663.1_g00001.1, Sme2.5_00663.1_g00005.1, Sme2.5_00664.1_g00004.1, Sme2.5_00664.1_g00005.1, Sme2.5_00664.1_g00009.1, Sme2.5_00664.1_g00027.1, Sme2.5_00666.1_g00003.1, Sme2.5_00666.1_g00010.1, Sme2.5_00667.1_g00018.1, Sme2.5_00669.1_g00004.1, Sme2.5_00669.1_g00010.1, Sme2.5_00669.1_g00012.1, Sme2.5_00669.1_g00013.1, Sme2.5_00670.1_g00006.1, Sme2.5_00671.1_g00010.1, Sme2.5_00673.1_g00004.1, Sme2.5_00673.1_g00011.1, Sme2.5_00675.1_g00002.1, Sme2.5_00675.1_g00006.1, Sme2.5_00675.1_g00007.1, Sme2.5_00675.1_g00011.1, Sme2.5_00675.1_g00012.1, Sme2.5_00676.1_g00004.1, Sme2.5_00678.1_g00006.1, Sme2.5_00678.1_g00010.1,
Sme2.5_00679.1_g00007.1, Sme2.5_00680.1_g00003.1, Sme2.5_00681.1_g00002.1, Sme2.5_00681.1_g00006.1, Sme2.5_00682.1_g00006.1, Sme2.5_00687.1_g00033.1, Sme2.5_00688.1_g00004.1, Sme2.5_00688.1_g00006.1, Sme2.5_00689.1_g00012.1, Sme2.5_00690.1_g00007.1, Sme2.5_00690.1_g00015.1, Sme2.5_00691.1_g00009.1, Sme2.5_00694.1_g00004.1, Sme2.5_00695.1_g00007.1, Sme2.5_00696.1_g00009.1, Sme2.5_00696.1_g00011.1, Sme2.5_00697.1_g00002.1, Sme2.5_00697.1_g00009.1, Sme2.5_00697.1_g00011.1, Sme2.5_00699.1_g00002.1, Sme2.5_00699.1_g00005.1, Sme2.5_00699.1_g00011.1, Sme2.5_00699.1_g00012.1, Sme2.5_00700.1_g00010.1, Sme2.5_00700.1_g00013.1,
Sme2.5_00701.1_g00004.1, Sme2.5_00701.1_g00010.1, Sme2.5_00702.1_g00018.1, Sme2.5_00702.1_g00019.1, Sme2.5_00703.1_g00014.1, Sme2.5_00703.1_g00017.1, Sme2.5_00704.1_g00005.1, Sme2.5_00704.1_g00011.1, Sme2.5_00708.1_g00009.1, Sme2.5_00709.1_g00004.1, Sme2.5_00709.1_g00006.1, Sme2.5_00709.1_g00016.1, Sme2.5_00710.1_g00005.1, Sme2.5_00711.1_g00013.1, Sme2.5_00711.1_g00015.1, Sme2.5_00711.1_g00016.1, Sme2.5_00713.1_g00012.1, Sme2.5_00714.1_g00005.1, Sme2.5_00714.1_g00013.1, Sme2.5_00715.1_g00005.1, Sme2.5_00716.1_g00004.1, Sme2.5_00718.1_g00005.1, Sme2.5_00721.1_g00005.1, Sme2.5_00722.1_g00006.1, Sme2.5_00723.1_g00002.1,
Sme2.5_00723.1_g00003.1, Sme2.5_00723.1_g00007.1, Sme2.5_00723.1_g00008.1, Sme2.5_00723.1_g00009.1, Sme2.5_00723.1_g00010.1, Sme2.5_00724.1_g00003.1, Sme2.5_00724.1_g00006.1, Sme2.5_00725.1_g00007.1, Sme2.5_00726.1_g00011.1, Sme2.5_00726.1_g00020.1, Sme2.5_00727.1_g00008.1, Sme2.5_00729.1_g00002.1, Sme2.5_00729.1_g00003.1, Sme2.5_00729.1_g00007.1, Sme2.5_00729.1_g00008.1, Sme2.5_00729.1_g00010.1, Sme2.5_00729.1_g00012.1, Sme2.5_00729.1_g00013.1, Sme2.5_00729.1_g00017.1, Sme2.5_00730.1_g00006.1, Sme2.5_00731.1_g00005.1, Sme2.5_00732.1_g00003.1, Sme2.5_00732.1_g00004.1, Sme2.5_00736.1_g00011.1, Sme2.5_00737.1_g00003.1,
Sme2.5_00737.1_g00005.1, Sme2.5_00737.1_g00006.1, Sme2.5_00737.1_g00009.1, Sme2.5_00737.1_g00015.1, Sme2.5_00739.1_g00011.1, Sme2.5_00740.1_g00003.1, Sme2.5_00740.1_g00004.1, Sme2.5_00742.1_g00014.1, Sme2.5_00743.1_g00002.1, Sme2.5_00743.1_g00006.1, Sme2.5_00743.1_g00010.1, Sme2.5_00747.1_g00002.1, Sme2.5_00747.1_g00005.1, Sme2.5_00747.1_g00007.1, Sme2.5_00747.1_g00013.1, Sme2.5_00748.1_g00003.1, Sme2.5_00748.1_g00013.1, Sme2.5_00749.1_g00006.1, Sme2.5_00750.1_g00001.1, Sme2.5_00752.1_g00010.1, Sme2.5_00754.1_g00010.1, Sme2.5_00754.1_g00011.1, Sme2.5_00754.1_g00016.1, Sme2.5_00754.1_g00022.1, Sme2.5_00755.1_g00004.1,
Sme2.5_00755.1_g00005.1, Sme2.5_00756.1_g00001.1, Sme2.5_00756.1_g00002.1, Sme2.5_00756.1_g00003.1, Sme2.5_00756.1_g00007.1, Sme2.5_00756.1_g00009.1, Sme2.5_00757.1_g00008.1, Sme2.5_00758.1_g00002.1, Sme2.5_00758.1_g00010.1, Sme2.5_00761.1_g00004.1, Sme2.5_00761.1_g00013.1, Sme2.5_00763.1_g00007.1, Sme2.5_00763.1_g00011.1, Sme2.5_00763.1_g00012.1, Sme2.5_00764.1_g00001.1, Sme2.5_00764.1_g00003.1, Sme2.5_00765.1_g00002.1, Sme2.5_00768.1_g00014.1, Sme2.5_00769.1_g00001.1, Sme2.5_00769.1_g00007.1, Sme2.5_00770.1_g00001.1, Sme2.5_00770.1_g00005.1, Sme2.5_00770.1_g00010.1, Sme2.5_00771.1_g00003.1, Sme2.5_00771.1_g00010.1,
Sme2.5_00772.1_g00009.1, Sme2.5_00773.1_g00002.1, Sme2.5_00774.1_g00011.1, Sme2.5_00774.1_g00012.1, Sme2.5_00776.1_g00002.1, Sme2.5_00776.1_g00003.1, Sme2.5_00776.1_g00011.1, Sme2.5_00776.1_g00014.1, Sme2.5_00779.1_g00005.1, Sme2.5_00779.1_g00017.1, Sme2.5_00780.1_g00009.1, Sme2.5_00781.1_g00003.1, Sme2.5_00781.1_g00008.1, Sme2.5_00784.1_g00010.1, Sme2.5_00785.1_g00004.1, Sme2.5_00786.1_g00010.1, Sme2.5_00786.1_g00015.1, Sme2.5_00787.1_g00002.1, Sme2.5_00787.1_g00006.1, Sme2.5_00787.1_g00008.1, Sme2.5_00788.1_g00008.1, Sme2.5_00789.1_g00006.1, Sme2.5_00789.1_g00010.1, Sme2.5_00794.1_g00003.1, Sme2.5_00795.1_g00005.1,
Sme2.5_00795.1_g00007.1, Sme2.5_00796.1_g00010.1, Sme2.5_00797.1_g00002.1, Sme2.5_00797.1_g00003.1, Sme2.5_00797.1_g00011.1, Sme2.5_00797.1_g00013.1, Sme2.5_00797.1_g00014.1, Sme2.5_00798.1_g00006.1, Sme2.5_00799.1_g00013.1, Sme2.5_00800.1_g00005.1, Sme2.5_00803.1_g00004.1, Sme2.5_00803.1_g00008.1, Sme2.5_00803.1_g00013.1, Sme2.5_00803.1_g00015.1, Sme2.5_00804.1_g00014.1, Sme2.5_00805.1_g00002.1, Sme2.5_00807.1_g00010.1, Sme2.5_00810.1_g00009.1, Sme2.5_00810.1_g00011.1, Sme2.5_00810.1_g00012.1, Sme2.5_00810.1_g00013.1, Sme2.5_00810.1_g00016.1, Sme2.5_00810.1_g00019.1, Sme2.5_00810.1_g00022.1, Sme2.5_00811.1_g00001.1,
Sme2.5_00811.1_g00008.1, Sme2.5_00811.1_g00010.1, Sme2.5_00812.1_g00003.1, Sme2.5_00813.1_g00013.1, Sme2.5_00815.1_g00004.1, Sme2.5_00815.1_g00009.1, Sme2.5_00817.1_g00003.1, Sme2.5_00817.1_g00005.1, Sme2.5_00818.1_g00003.1, Sme2.5_00818.1_g00006.1, Sme2.5_00818.1_g00011.1, Sme2.5_00818.1_g00012.1, Sme2.5_00820.1_g00008.1, Sme2.5_00823.1_g00009.1, Sme2.5_00823.1_g00021.1, Sme2.5_00824.1_g00013.1, Sme2.5_00825.1_g00001.1, Sme2.5_00827.1_g00001.1, Sme2.5_00828.1_g00008.1, Sme2.5_00830.1_g00001.1, Sme2.5_00830.1_g00014.1, Sme2.5_00832.1_g00007.1, Sme2.5_00833.1_g00003.1, Sme2.5_00835.1_g00003.1, Sme2.5_00835.1_g00017.1,
Sme2.5_00835.1_g00018.1, Sme2.5_00836.1_g00003.1, Sme2.5_00836.1_g00004.1, Sme2.5_00838.1_g00011.1, Sme2.5_00842.1_g00014.1, Sme2.5_00843.1_g00004.1, Sme2.5_00843.1_g00008.1, Sme2.5_00843.1_g00009.1, Sme2.5_00844.1_g00005.1, Sme2.5_00845.1_g00005.1, Sme2.5_00845.1_g00010.1, Sme2.5_00845.1_g00012.1, Sme2.5_00846.1_g00001.1, Sme2.5_00846.1_g00007.1, Sme2.5_00848.1_g00010.1, Sme2.5_00852.1_g00005.1, Sme2.5_00853.1_g00002.1, Sme2.5_00857.1_g00001.1, Sme2.5_00857.1_g00008.1, Sme2.5_00857.1_g00018.1, Sme2.5_00857.1_g00022.1, Sme2.5_00858.1_g00004.1, Sme2.5_00859.1_g00007.1, Sme2.5_00859.1_g00008.1, Sme2.5_00860.1_g00001.1,
Sme2.5_00861.1_g00003.1, Sme2.5_00861.1_g00008.1, Sme2.5_00862.1_g00005.1, Sme2.5_00863.1_g00008.1, Sme2.5_00864.1_g00005.1, Sme2.5_00864.1_g00007.1, Sme2.5_00864.1_g00010.1, Sme2.5_00864.1_g00014.1, Sme2.5_00866.1_g00004.1, Sme2.5_00866.1_g00006.1, Sme2.5_00866.1_g00018.1, Sme2.5_00867.1_g00001.1, Sme2.5_00867.1_g00009.1, Sme2.5_00870.1_g00010.1, Sme2.5_00871.1_g00007.1, Sme2.5_00872.1_g00003.1, Sme2.5_00873.1_g00004.1, Sme2.5_00873.1_g00006.1, Sme2.5_00876.1_g00002.1, Sme2.5_00876.1_g00008.1, Sme2.5_00876.1_g00015.1, Sme2.5_00876.1_g00018.1, Sme2.5_00877.1_g00006.1, Sme2.5_00877.1_g00007.1, Sme2.5_00879.1_g00002.1,
Sme2.5_00879.1_g00009.1, Sme2.5_00880.1_g00011.1, Sme2.5_00881.1_g00001.1, Sme2.5_00883.1_g00006.1, Sme2.5_00889.1_g00001.1, Sme2.5_00889.1_g00016.1, Sme2.5_00891.1_g00009.1, Sme2.5_00892.1_g00004.1, Sme2.5_00893.1_g00005.1, Sme2.5_00893.1_g00006.1, Sme2.5_00895.1_g00009.1, Sme2.5_00896.1_g00011.1, Sme2.5_00897.1_g00010.1, Sme2.5_00898.1_g00001.1, Sme2.5_00899.1_g00003.1, Sme2.5_00900.1_g00003.1, Sme2.5_00903.1_g00001.1, Sme2.5_00903.1_g00002.1, Sme2.5_00905.1_g00007.1, Sme2.5_00906.1_g00005.1, Sme2.5_00907.1_g00005.1, Sme2.5_00907.1_g00011.1, Sme2.5_00908.1_g00012.1, Sme2.5_00909.1_g00002.1, Sme2.5_00909.1_g00003.1,
Sme2.5_00909.1_g00006.1, Sme2.5_00909.1_g00010.1, Sme2.5_00910.1_g00001.1, Sme2.5_00912.1_g00005.1, Sme2.5_00912.1_g00007.1, Sme2.5_00912.1_g00008.1, Sme2.5_00914.1_g00019.1, Sme2.5_00915.1_g00004.1, Sme2.5_00915.1_g00010.1, Sme2.5_00915.1_g00012.1, Sme2.5_00916.1_g00007.1, Sme2.5_00917.1_g00006.1, Sme2.5_00917.1_g00007.1, Sme2.5_00918.1_g00002.1, Sme2.5_00918.1_g00006.1, Sme2.5_00918.1_g00008.1, Sme2.5_00918.1_g00009.1, Sme2.5_00921.1_g00003.1, Sme2.5_00921.1_g00004.1, Sme2.5_00921.1_g00005.1, Sme2.5_00921.1_g00006.1, Sme2.5_00924.1_g00003.1, Sme2.5_00925.1_g00002.1, Sme2.5_00925.1_g00003.1, Sme2.5_00925.1_g00004.1,
Sme2.5_00926.1_g00003.1, Sme2.5_00926.1_g00008.1, Sme2.5_00926.1_g00009.1, Sme2.5_00928.1_g00009.1, Sme2.5_00928.1_g00013.1, Sme2.5_00930.1_g00004.1, Sme2.5_00930.1_g00010.1, Sme2.5_00931.1_g00011.1, Sme2.5_00931.1_g00015.1, Sme2.5_00932.1_g00006.1, Sme2.5_00933.1_g00012.1, Sme2.5_00934.1_g00001.1, Sme2.5_00934.1_g00002.1, Sme2.5_00934.1_g00004.1, Sme2.5_00934.1_g00006.1, Sme2.5_00934.1_g00007.1, Sme2.5_00935.1_g00018.1, Sme2.5_00937.1_g00011.1, Sme2.5_00939.1_g00002.1, Sme2.5_00940.1_g00001.1, Sme2.5_00940.1_g00002.1, Sme2.5_00940.1_g00009.1, Sme2.5_00940.1_g00012.1, Sme2.5_00940.1_g00014.1, Sme2.5_00942.1_g00003.1,
Sme2.5_00942.1_g00011.1, Sme2.5_00942.1_g00013.1, Sme2.5_00942.1_g00014.1, Sme2.5_00943.1_g00002.1, Sme2.5_00943.1_g00014.1, Sme2.5_00944.1_g00001.1, Sme2.5_00944.1_g00016.1, Sme2.5_00944.1_g00020.1, Sme2.5_00945.1_g00007.1, Sme2.5_00945.1_g00009.1, Sme2.5_00946.1_g00004.1, Sme2.5_00951.1_g00009.1, Sme2.5_00952.1_g00002.1, Sme2.5_00952.1_g00007.1, Sme2.5_00955.1_g00002.1, Sme2.5_00955.1_g00004.1, Sme2.5_00955.1_g00014.1, Sme2.5_00955.1_g00015.1, Sme2.5_00955.1_g00020.1, Sme2.5_00956.1_g00002.1, Sme2.5_00956.1_g00003.1, Sme2.5_00956.1_g00007.1, Sme2.5_00959.1_g00002.1, Sme2.5_00959.1_g00010.1, Sme2.5_00961.1_g00008.1,
Sme2.5_00961.1_g00012.1, Sme2.5_00962.1_g00002.1, Sme2.5_00962.1_g00003.1, Sme2.5_00966.1_g00002.1, Sme2.5_00966.1_g00004.1, Sme2.5_00966.1_g00005.1, Sme2.5_00967.1_g00018.1, Sme2.5_00968.1_g00001.1, Sme2.5_00968.1_g00006.1, Sme2.5_00969.1_g00004.1, Sme2.5_00970.1_g00004.1, Sme2.5_00970.1_g00008.1, Sme2.5_00971.1_g00024.1, Sme2.5_00972.1_g00007.1, Sme2.5_00976.1_g00013.1, Sme2.5_00977.1_g00001.1, Sme2.5_00977.1_g00002.1, Sme2.5_00977.1_g00003.1, Sme2.5_00977.1_g00009.1, Sme2.5_00981.1_g00011.1, Sme2.5_00981.1_g00012.1, Sme2.5_00981.1_g00013.1, Sme2.5_00982.1_g00012.1, Sme2.5_00983.1_g00003.1, Sme2.5_00983.1_g00009.1,
Sme2.5_00983.1_g00010.1, Sme2.5_00983.1_g00014.1, Sme2.5_00983.1_g00015.1, Sme2.5_00986.1_g00007.1, Sme2.5_00986.1_g00008.1, Sme2.5_00987.1_g00004.1, Sme2.5_00987.1_g00008.1, Sme2.5_00988.1_g00012.1, Sme2.5_00989.1_g00004.1, Sme2.5_00989.1_g00011.1, Sme2.5_00990.1_g00001.1, Sme2.5_00991.1_g00002.1, Sme2.5_00991.1_g00005.1, Sme2.5_00991.1_g00006.1, Sme2.5_00992.1_g00014.1, Sme2.5_00992.1_g00025.1, Sme2.5_00993.1_g00007.1, Sme2.5_00994.1_g00004.1, Sme2.5_00997.1_g00003.1, Sme2.5_01002.1_g00003.1, Sme2.5_01002.1_g00006.1, Sme2.5_01003.1_g00002.1, Sme2.5_01003.1_g00003.1, Sme2.5_01004.1_g00007.1, Sme2.5_01004.1_g00009.1,
Sme2.5_01004.1_g00015.1, Sme2.5_01005.1_g00014.1, Sme2.5_01006.1_g00003.1, Sme2.5_01007.1_g00015.1, Sme2.5_01008.1_g00006.1, Sme2.5_01010.1_g00004.1, Sme2.5_01011.1_g00002.1, Sme2.5_01011.1_g00011.1, Sme2.5_01013.1_g00002.1, Sme2.5_01013.1_g00003.1, Sme2.5_01013.1_g00007.1, Sme2.5_01016.1_g00001.1, Sme2.5_01018.1_g00002.1, Sme2.5_01019.1_g00002.1, Sme2.5_01019.1_g00008.1, Sme2.5_01019.1_g00009.1, Sme2.5_01020.1_g00008.1, Sme2.5_01022.1_g00006.1, Sme2.5_01022.1_g00007.1, Sme2.5_01023.1_g00008.1, Sme2.5_01024.1_g00005.1, Sme2.5_01025.1_g00003.1, Sme2.5_01026.1_g00009.1, Sme2.5_01027.1_g00013.1, Sme2.5_01027.1_g00014.1,
Sme2.5_01028.1_g00002.1, Sme2.5_01028.1_g00003.1, Sme2.5_01028.1_g00010.1, Sme2.5_01028.1_g00011.1, Sme2.5_01029.1_g00006.1, Sme2.5_01030.1_g00006.1, Sme2.5_01032.1_g00002.1, Sme2.5_01033.1_g00008.1, Sme2.5_01033.1_g00009.1, Sme2.5_01034.1_g00004.1, Sme2.5_01035.1_g00006.1, Sme2.5_01035.1_g00007.1, Sme2.5_01037.1_g00004.1, Sme2.5_01039.1_g00003.1, Sme2.5_01042.1_g00003.1, Sme2.5_01044.1_g00009.1, Sme2.5_01046.1_g00001.1, Sme2.5_01046.1_g00003.1, Sme2.5_01046.1_g00007.1, Sme2.5_01046.1_g00009.1, Sme2.5_01046.1_g00011.1, Sme2.5_01047.1_g00006.1, Sme2.5_01047.1_g00016.1, Sme2.5_01054.1_g00014.1, Sme2.5_01055.1_g00002.1,
Sme2.5_01055.1_g00006.1, Sme2.5_01055.1_g00008.1, Sme2.5_01057.1_g00004.1, Sme2.5_01058.1_g00007.1, Sme2.5_01058.1_g00009.1, Sme2.5_01058.1_g00010.1, Sme2.5_01059.1_g00001.1, Sme2.5_01059.1_g00009.1, Sme2.5_01059.1_g00010.1, Sme2.5_01059.1_g00011.1, Sme2.5_01059.1_g00013.1, Sme2.5_01060.1_g00010.1, Sme2.5_01061.1_g00009.1, Sme2.5_01062.1_g00004.1, Sme2.5_01062.1_g00006.1, Sme2.5_01063.1_g00002.1, Sme2.5_01063.1_g00008.1, Sme2.5_01063.1_g00011.1, Sme2.5_01068.1_g00005.1, Sme2.5_01071.1_g00013.1, Sme2.5_01071.1_g00015.1, Sme2.5_01072.1_g00008.1, Sme2.5_01074.1_g00012.1, Sme2.5_01075.1_g00003.1, Sme2.5_01075.1_g00013.1,
Sme2.5_01076.1_g00006.1, Sme2.5_01079.1_g00002.1, Sme2.5_01080.1_g00008.1, Sme2.5_01081.1_g00008.1, Sme2.5_01082.1_g00002.1, Sme2.5_01082.1_g00004.1, Sme2.5_01082.1_g00010.1, Sme2.5_01084.1_g00001.1, Sme2.5_01084.1_g00003.1, Sme2.5_01084.1_g00009.1, Sme2.5_01085.1_g00002.1, Sme2.5_01086.1_g00003.1, Sme2.5_01086.1_g00009.1, Sme2.5_01087.1_g00006.1, Sme2.5_01089.1_g00018.1, Sme2.5_01091.1_g00010.1, Sme2.5_01093.1_g00008.1, Sme2.5_01094.1_g00005.1, Sme2.5_01094.1_g00007.1, Sme2.5_01095.1_g00001.1, Sme2.5_01095.1_g00004.1, Sme2.5_01095.1_g00005.1, Sme2.5_01097.1_g00014.1, Sme2.5_01098.1_g00008.1, Sme2.5_01098.1_g00011.1,
Sme2.5_01098.1_g00013.1, Sme2.5_01098.1_g00016.1, Sme2.5_01099.1_g00002.1, Sme2.5_01099.1_g00005.1, Sme2.5_01099.1_g00010.1, Sme2.5_01100.1_g00003.1, Sme2.5_01100.1_g00009.1, Sme2.5_01102.1_g00004.1, Sme2.5_01102.1_g00005.1, Sme2.5_01104.1_g00002.1, Sme2.5_01104.1_g00003.1, Sme2.5_01105.1_g00002.1, Sme2.5_01105.1_g00003.1, Sme2.5_01109.1_g00011.1, Sme2.5_01110.1_g00001.1, Sme2.5_01110.1_g00002.1, Sme2.5_01112.1_g00008.1, Sme2.5_01112.1_g00010.1, Sme2.5_01113.1_g00005.1, Sme2.5_01113.1_g00006.1, Sme2.5_01115.1_g00010.1, Sme2.5_01115.1_g00012.1, Sme2.5_01115.1_g00021.1, Sme2.5_01116.1_g00005.1, Sme2.5_01117.1_g00002.1,
Sme2.5_01118.1_g00003.1, Sme2.5_01118.1_g00004.1, Sme2.5_01118.1_g00006.1, Sme2.5_01119.1_g00006.1, Sme2.5_01119.1_g00007.1, Sme2.5_01119.1_g00008.1, Sme2.5_01121.1_g00003.1, Sme2.5_01122.1_g00004.1, Sme2.5_01124.1_g00006.1, Sme2.5_01125.1_g00010.1, Sme2.5_01127.1_g00009.1, Sme2.5_01127.1_g00010.1, Sme2.5_01128.1_g00009.1, Sme2.5_01130.1_g00004.1, Sme2.5_01133.1_g00007.1, Sme2.5_01133.1_g00008.1, Sme2.5_01134.1_g00009.1, Sme2.5_01136.1_g00001.1, Sme2.5_01136.1_g00003.1, Sme2.5_01137.1_g00006.1, Sme2.5_01139.1_g00006.1, Sme2.5_01140.1_g00007.1, Sme2.5_01140.1_g00008.1, Sme2.5_01140.1_g00013.1, Sme2.5_01141.1_g00020.1,
Sme2.5_01142.1_g00003.1, Sme2.5_01143.1_g00002.1, Sme2.5_01143.1_g00006.1, Sme2.5_01144.1_g00001.1, Sme2.5_01147.1_g00001.1, Sme2.5_01148.1_g00003.1, Sme2.5_01148.1_g00009.1, Sme2.5_01150.1_g00004.1, Sme2.5_01150.1_g00005.1, Sme2.5_01150.1_g00007.1, Sme2.5_01155.1_g00001.1, Sme2.5_01155.1_g00003.1, Sme2.5_01155.1_g00005.1, Sme2.5_01155.1_g00010.1, Sme2.5_01155.1_g00011.1, Sme2.5_01156.1_g00016.1, Sme2.5_01156.1_g00018.1, Sme2.5_01158.1_g00002.1, Sme2.5_01158.1_g00003.1, Sme2.5_01158.1_g00013.1, Sme2.5_01158.1_g00019.1, Sme2.5_01158.1_g00022.1, Sme2.5_01158.1_g00025.1, Sme2.5_01162.1_g00005.1, Sme2.5_01163.1_g00003.1,
Sme2.5_01163.1_g00005.1, Sme2.5_01166.1_g00008.1, Sme2.5_01167.1_g00003.1, Sme2.5_01167.1_g00015.1, Sme2.5_01168.1_g00003.1, Sme2.5_01170.1_g00003.1, Sme2.5_01170.1_g00010.1, Sme2.5_01173.1_g00008.1, Sme2.5_01173.1_g00011.1, Sme2.5_01175.1_g00008.1, Sme2.5_01175.1_g00010.1, Sme2.5_01175.1_g00016.1, Sme2.5_01176.1_g00010.1, Sme2.5_01177.1_g00004.1, Sme2.5_01177.1_g00005.1, Sme2.5_01178.1_g00008.1, Sme2.5_01179.1_g00010.1, Sme2.5_01181.1_g00011.1, Sme2.5_01183.1_g00011.1, Sme2.5_01183.1_g00013.1, Sme2.5_01183.1_g00021.1, Sme2.5_01183.1_g00022.1, Sme2.5_01184.1_g00005.1, Sme2.5_01184.1_g00006.1, Sme2.5_01186.1_g00006.1,
Sme2.5_01186.1_g00008.1, Sme2.5_01187.1_g00001.1, Sme2.5_01187.1_g00002.1, Sme2.5_01187.1_g00007.1, Sme2.5_01188.1_g00006.1, Sme2.5_01189.1_g00001.1, Sme2.5_01192.1_g00001.1, Sme2.5_01192.1_g00003.1, Sme2.5_01193.1_g00008.1, Sme2.5_01193.1_g00011.1, Sme2.5_01194.1_g00008.1, Sme2.5_01199.1_g00009.1, Sme2.5_01200.1_g00003.1, Sme2.5_01202.1_g00008.1, Sme2.5_01203.1_g00004.1, Sme2.5_01205.1_g00012.1, Sme2.5_01206.1_g00001.1, Sme2.5_01206.1_g00005.1, Sme2.5_01209.1_g00005.1, Sme2.5_01211.1_g00010.1, Sme2.5_01212.1_g00005.1, Sme2.5_01212.1_g00008.1, Sme2.5_01212.1_g00009.1, Sme2.5_01215.1_g00009.1, Sme2.5_01216.1_g00011.1,
Sme2.5_01217.1_g00002.1, Sme2.5_01218.1_g00004.1, Sme2.5_01218.1_g00007.1, Sme2.5_01219.1_g00008.1, Sme2.5_01219.1_g00015.1, Sme2.5_01220.1_g00001.1, Sme2.5_01220.1_g00002.1, Sme2.5_01221.1_g00002.1, Sme2.5_01221.1_g00006.1, Sme2.5_01223.1_g00011.1, Sme2.5_01224.1_g00005.1, Sme2.5_01224.1_g00007.1, Sme2.5_01225.1_g00002.1, Sme2.5_01225.1_g00004.1, Sme2.5_01226.1_g00004.1, Sme2.5_01228.1_g00008.1, Sme2.5_01228.1_g00009.1, Sme2.5_01230.1_g00009.1, Sme2.5_01231.1_g00008.1, Sme2.5_01232.1_g00011.1, Sme2.5_01232.1_g00016.1, Sme2.5_01232.1_g00019.1, Sme2.5_01232.1_g00022.1, Sme2.5_01233.1_g00011.1, Sme2.5_01234.1_g00006.1,
Sme2.5_01235.1_g00003.1, Sme2.5_01235.1_g00009.1, Sme2.5_01236.1_g00008.1, Sme2.5_01236.1_g00009.1, Sme2.5_01237.1_g00002.1, Sme2.5_01239.1_g00001.1, Sme2.5_01242.1_g00002.1, Sme2.5_01242.1_g00003.1, Sme2.5_01244.1_g00007.1, Sme2.5_01245.1_g00004.1, Sme2.5_01245.1_g00005.1, Sme2.5_01246.1_g00002.1, Sme2.5_01246.1_g00009.1, Sme2.5_01246.1_g00016.1, Sme2.5_01247.1_g00007.1, Sme2.5_01253.1_g00019.1, Sme2.5_01260.1_g00001.1, Sme2.5_01263.1_g00010.1, Sme2.5_01265.1_g00008.1, Sme2.5_01267.1_g00002.1, Sme2.5_01270.1_g00014.1, Sme2.5_01272.1_g00005.1, Sme2.5_01277.1_g00002.1, Sme2.5_01277.1_g00008.1, Sme2.5_01279.1_g00001.1,
Sme2.5_01283.1_g00003.1, Sme2.5_01283.1_g00012.1, Sme2.5_01284.1_g00013.1, Sme2.5_01286.1_g00007.1, Sme2.5_01286.1_g00009.1, Sme2.5_01288.1_g00003.1, Sme2.5_01288.1_g00007.1, Sme2.5_01289.1_g00002.1, Sme2.5_01291.1_g00006.1, Sme2.5_01292.1_g00006.1, Sme2.5_01292.1_g00008.1, Sme2.5_01293.1_g00011.1, Sme2.5_01304.1_g00009.1, Sme2.5_01305.1_g00004.1, Sme2.5_01305.1_g00008.1, Sme2.5_01306.1_g00004.1, Sme2.5_01306.1_g00013.1, Sme2.5_01307.1_g00008.1, Sme2.5_01312.1_g00006.1, Sme2.5_01314.1_g00004.1, Sme2.5_01314.1_g00011.1, Sme2.5_01315.1_g00006.1, Sme2.5_01316.1_g00003.1, Sme2.5_01318.1_g00009.1, Sme2.5_01320.1_g00002.1,
Sme2.5_01323.1_g00006.1, Sme2.5_01328.1_g00010.1, Sme2.5_01328.1_g00013.1, Sme2.5_01329.1_g00005.1, Sme2.5_01329.1_g00007.1, Sme2.5_01330.1_g00008.1, Sme2.5_01331.1_g00007.1, Sme2.5_01332.1_g00004.1, Sme2.5_01332.1_g00009.1, Sme2.5_01334.1_g00001.1, Sme2.5_01334.1_g00004.1, Sme2.5_01334.1_g00005.1, Sme2.5_01334.1_g00013.1, Sme2.5_01335.1_g00002.1, Sme2.5_01336.1_g00010.1, Sme2.5_01336.1_g00011.1, Sme2.5_01338.1_g00006.1, Sme2.5_01339.1_g00002.1, Sme2.5_01339.1_g00003.1, Sme2.5_01339.1_g00008.1, Sme2.5_01340.1_g00003.1, Sme2.5_01340.1_g00004.1, Sme2.5_01341.1_g00011.1, Sme2.5_01345.1_g00002.1, Sme2.5_01346.1_g00001.1,
Sme2.5_01346.1_g00002.1, Sme2.5_01346.1_g00005.1, Sme2.5_01346.1_g00011.1, Sme2.5_01347.1_g00006.1, Sme2.5_01347.1_g00011.1, Sme2.5_01350.1_g00011.1, Sme2.5_01351.1_g00009.1, Sme2.5_01352.1_g00009.1, Sme2.5_01354.1_g00006.1, Sme2.5_01355.1_g00008.1, Sme2.5_01355.1_g00012.1, Sme2.5_01358.1_g00002.1, Sme2.5_01358.1_g00010.1, Sme2.5_01359.1_g00001.1, Sme2.5_01361.1_g00002.1, Sme2.5_01362.1_g00013.1, Sme2.5_01363.1_g00002.1, Sme2.5_01363.1_g00003.1, Sme2.5_01363.1_g00008.1, Sme2.5_01365.1_g00007.1, Sme2.5_01366.1_g00006.1, Sme2.5_01368.1_g00004.1, Sme2.5_01370.1_g00008.1, Sme2.5_01370.1_g00009.1, Sme2.5_01371.1_g00002.1,
Sme2.5_01371.1_g00006.1, Sme2.5_01372.1_g00003.1, Sme2.5_01372.1_g00011.1, Sme2.5_01372.1_g00012.1, Sme2.5_01372.1_g00013.1, Sme2.5_01374.1_g00004.1, Sme2.5_01374.1_g00007.1, Sme2.5_01375.1_g00001.1, Sme2.5_01375.1_g00002.1, Sme2.5_01375.1_g00006.1, Sme2.5_01375.1_g00009.1, Sme2.5_01376.1_g00003.1, Sme2.5_01376.1_g00004.1, Sme2.5_01379.1_g00009.1, Sme2.5_01381.1_g00002.1, Sme2.5_01381.1_g00004.1, Sme2.5_01385.1_g00002.1, Sme2.5_01388.1_g00007.1, Sme2.5_01389.1_g00001.1, Sme2.5_01389.1_g00004.1, Sme2.5_01391.1_g00012.1, Sme2.5_01393.1_g00008.1, Sme2.5_01394.1_g00001.1, Sme2.5_01394.1_g00002.1, Sme2.5_01394.1_g00007.1,
Sme2.5_01395.1_g00001.1, Sme2.5_01395.1_g00002.1, Sme2.5_01398.1_g00001.1, Sme2.5_01398.1_g00002.1, Sme2.5_01401.1_g00003.1, Sme2.5_01401.1_g00009.1, Sme2.5_01403.1_g00009.1, Sme2.5_01406.1_g00008.1, Sme2.5_01407.1_g00006.1, Sme2.5_01408.1_g00001.1, Sme2.5_01408.1_g00007.1, Sme2.5_01410.1_g00001.1, Sme2.5_01410.1_g00003.1, Sme2.5_01410.1_g00012.1, Sme2.5_01411.1_g00003.1, Sme2.5_01411.1_g00008.1, Sme2.5_01411.1_g00010.1, Sme2.5_01412.1_g00015.1, Sme2.5_01413.1_g00006.1, Sme2.5_01414.1_g00008.1, Sme2.5_01414.1_g00011.1, Sme2.5_01415.1_g00002.1, Sme2.5_01417.1_g00003.1, Sme2.5_01418.1_g00007.1, Sme2.5_01418.1_g00012.1,
Sme2.5_01419.1_g00007.1, Sme2.5_01420.1_g00004.1, Sme2.5_01420.1_g00009.1, Sme2.5_01422.1_g00005.1, Sme2.5_01424.1_g00005.1, Sme2.5_01424.1_g00007.1, Sme2.5_01425.1_g00002.1, Sme2.5_01425.1_g00008.1, Sme2.5_01427.1_g00003.1, Sme2.5_01428.1_g00011.1, Sme2.5_01428.1_g00012.1, Sme2.5_01433.1_g00003.1, Sme2.5_01433.1_g00007.1, Sme2.5_01435.1_g00009.1, Sme2.5_01437.1_g00007.1, Sme2.5_01438.1_g00004.1, Sme2.5_01439.1_g00005.1, Sme2.5_01440.1_g00001.1, Sme2.5_01440.1_g00007.1, Sme2.5_01441.1_g00011.1, Sme2.5_01442.1_g00014.1, Sme2.5_01445.1_g00002.1, Sme2.5_01445.1_g00008.1, Sme2.5_01446.1_g00008.1, Sme2.5_01447.1_g00012.1,
Sme2.5_01451.1_g00011.1, Sme2.5_01453.1_g00002.1, Sme2.5_01453.1_g00007.1, Sme2.5_01454.1_g00004.1, Sme2.5_01455.1_g00006.1, Sme2.5_01455.1_g00008.1, Sme2.5_01455.1_g00009.1, Sme2.5_01455.1_g00016.1, Sme2.5_01456.1_g00001.1, Sme2.5_01456.1_g00004.1, Sme2.5_01456.1_g00005.1, Sme2.5_01457.1_g00005.1, Sme2.5_01458.1_g00004.1, Sme2.5_01459.1_g00006.1, Sme2.5_01461.1_g00004.1, Sme2.5_01463.1_g00009.1, Sme2.5_01466.1_g00005.1, Sme2.5_01468.1_g00007.1, Sme2.5_01468.1_g00008.1, Sme2.5_01471.1_g00009.1, Sme2.5_01473.1_g00005.1, Sme2.5_01473.1_g00008.1, Sme2.5_01474.1_g00004.1, Sme2.5_01476.1_g00004.1, Sme2.5_01476.1_g00009.1,
Sme2.5_01478.1_g00001.1, Sme2.5_01478.1_g00002.1, Sme2.5_01480.1_g00009.1, Sme2.5_01482.1_g00008.1, Sme2.5_01482.1_g00009.1, Sme2.5_01484.1_g00008.1, Sme2.5_01488.1_g00002.1, Sme2.5_01490.1_g00002.1, Sme2.5_01491.1_g00005.1, Sme2.5_01492.1_g00004.1, Sme2.5_01493.1_g00007.1, Sme2.5_01496.1_g00009.1, Sme2.5_01497.1_g00001.1, Sme2.5_01497.1_g00003.1, Sme2.5_01497.1_g00012.1, Sme2.5_01498.1_g00003.1, Sme2.5_01501.1_g00002.1, Sme2.5_01503.1_g00006.1, Sme2.5_01505.1_g00010.1, Sme2.5_01506.1_g00002.1, Sme2.5_01508.1_g00003.1, Sme2.5_01509.1_g00008.1, Sme2.5_01511.1_g00005.1, Sme2.5_01512.1_g00001.1, Sme2.5_01512.1_g00003.1
